Pentose phosphate pathway in Maridesulfovibrio gilichinskyi

Class: Carbohydrate degradation. Proteins placed by automatic annotation (unreviewed entries).

Sub-pathway: D-glyceraldehyde 3-phosphate and beta-D-fructose 6-phosphate from D-ribose 5-phosphate and D-xylulose 5-phosphate (non-oxidative stage)
Step 2 of 3: transaldolase (EC 2.2.1.2). Genes: tal (SAMN06295933_1957, A0A1X7DJQ1)
  D-sedoheptulose 7-phosphate + D-glyceraldehyde 3-phosphate = D-erythrose 4-phosphate + beta-D-fructose 6-phosphate [RHEA:17053]
